# Oxidative phosphorylation - Halorussus salilacus
KEGG pathway hayc00190
Organism: Halorussus salilacus (Prokaryotes > Archaea > Methanobacteriota > Halorussus)
Genes are placed on KEGG's reference pathway by orthology. The organism may not use every step.
Class: Metabolism > Energy metabolism

[Genes]
- NGM10_03260: NADH-quinone oxidoreductase subunit
- NGM10_03255: NADH-quinone oxidoreductase subunit
- NGM10_00815: NADH-quinone oxidoreductase subunit
- NGM10_03250: NADH-quinone oxidoreductase subunit

[Modules complete in this genome]
- Succinate dehydrogenase, prokaryotes (M00149)
- Cytochrome c oxidase, prokaryotes (M00155)
- V/A-type ATPase, prokaryotes (M00159)
